Lanosterol biosynthesis in Balaenoptera physalus

Class: Terpene metabolism. Proteins placed by automatic annotation (unreviewed entries).

Sub-pathway: lanosterol from farnesyl diphosphate
Step 1 of 3: squalene synthase (EC 2.5.1.21). Genes: E2I00_018574 (A0A6A1PZU6)
  2 (2E,6E)-farnesyl diphosphate + NADPH + H(+) = squalene + 2 diphosphate + NADP(+) [RHEA:32295]
  2 (2E,6E)-farnesyl diphosphate + NADH + H(+) = squalene + 2 diphosphate + NAD(+) [RHEA:32299]
  2 (2E,6E)-farnesyl diphosphate = presqualene diphosphate + diphosphate [RHEA:22672]
  presqualene diphosphate + NADPH + H(+) = squalene + diphosphate + NADP(+) [RHEA:22232]
  presqualene diphosphate + NADH + H(+) = squalene + diphosphate + NAD(+) [RHEA:22228]
Step 2 of 3: squalene monooxygenase (EC 1.14.14.17). Genes: E2I00_016096 (A0A643BQ56)
  squalene + reduced [NADPH--hemoprotein reductase] + O2 = (S)-2,3-epoxysqualene + oxidized [NADPH--hemoprotein reductase] + H2O + H(+) [RHEA:25282]
